Heme biosynthesis in Porifericola rhodea NBRC 107748

Genome GCF_030506305.1 (Bacteroidota); 12 of 14 orthologous groups present.

- GlnS, Glutamyl-tRNA synthetase (COG0008; EC 6.1.1.17): PZB74_RS06665 (WP_302241612.1, 513 aa), PZB74_RS14175 (WP_302237102.1, 562 aa)
  tRNA(Glu) + L-glutamate + ATP = L-glutamyl-tRNA(Glu) + AMP + diphosphate
- HemA, Glutamyl-tRNA reductase (COG0373; EC 1.2.1.70): PZB74_RS13665 (WP_302236918.1, 415 aa), PZB74_RS14985 (WP_302237434.1, 429 aa)
  (S)-4-amino-5-oxopentanoate + tRNA(Glu) + NADP(+) = L-glutamyl-tRNA(Glu) + NADPH + H(+)
- HemL, Glutamate-1-semialdehyde aminotransferase (COG0001; EC 5.4.3.8): PZB74_RS02380 (WP_302240430.1, 430 aa)
  (S)-4-amino-5-oxopentanoate = 5-aminolevulinate
- HemB, Delta-aminolevulinic acid dehydratase (porphobilinogen synthase) (COG0113; EC 4.2.1.24): PZB74_RS16065 (WP_302237918.1, 325 aa)
  2 5-aminolevulinate = porphobilinogen + 2 H2O + H(+)
- HemC, Porphobilinogen deaminase (COG0181; EC 2.5.1.61): PZB74_RS15095 (WP_302237482.1, 309 aa)
  4 porphobilinogen + H2O = hydroxymethylbilane + 4 NH4(+)
- HemD, Uroporphyrinogen-III synthase (COG1587; EC 4.2.1.75): PZB74_RS09935 (WP_302242440.1, 261 aa)
  hydroxymethylbilane = uroporphyrinogen III + H2O
- HemE, Uroporphyrinogen-III decarboxylase (COG0407; EC 4.1.1.37): PZB74_RS11865 (WP_302236225.1, 346 aa)
  uroporphyrinogen III + 4 H(+) = coproporphyrinogen III + 4 CO2
- HemF, Coproporphyrinogen III oxidase, oxygen-dependent (COG0408; EC 1.3.3.3): PZB74_RS10300 (WP_302242519.1, 297 aa)
  coproporphyrinogen III + O2 + 2 H(+) = protoporphyrinogen IX + 2 CO2 + 2 H2O
- HemN, Coproporphyrinogen III oxidase, SAM-dependent (COG0635; EC 1.3.98.3): PZB74_RS09885 (WP_302242431.1, 379 aa), PZB74_RS21845 (WP_302239498.1, 451 aa)
  coproporphyrinogen III + 2 S-adenosyl-L-methionine = protoporphyrinogen IX + 2 5'-deoxyadenosine + 2 L-methionine + 2 CO2
- FldA, Protoporphyrinogen IX dehydrogenase (menaquionone) (COG0716; EC 1.3.5.3): PZB74_RS14540 (WP_302237243.1, 179 aa)
  protoporphyrinogen IX + 3 a quinone = protoporphyrin IX + 3 a quinol
- HemY, Protoporphyrinogen IX oxidase (COG1232; EC 1.3.3.4): PZB74_RS12810 (WP_302236589.1, 468 aa)
  protoporphyrinogen IX + 3 O2 = protoporphyrin IX + 3 H2O2
- HemH, Protoheme ferro-lyase (ferrochelatase) (COG0276; EC 4.99.1.1): PZB74_RS08210 (WP_302242051.1, 370 aa), PZB74_RS13660 (WP_302236915.1, 353 aa)
Not found in this genome: HemJ (COG1981), CysG2 (COG1648)
